MapMan bin: Protein homeostasis > autophagy > phagophore expansion > membrane shuttling
Species: Spirodela polyrhiza
Database: MapMan bin assignment (PLAZA 5.0)
Identifier: 19.3.3.5
Parent bin: Protein homeostasis > autophagy > phagophore expansion
Child terms with annotated genes: Protein homeostasis > autophagy > phagophore expansion > membrane shuttling > ATG9-2-18 membrane-recruiting complex (8); Protein homeostasis > autophagy > phagophore expansion > membrane shuttling > ATG9-transport factor (ATG27) (2)

Protein homeostasis > autophagy > phagophore expansion > membrane shuttling > ATG9-2-18 membrane-recruiting complex (8):
Spipo1G0109900 Spipo1G0122600 Spipo22G0007200 Spipo22G0012500 Spipo3G0045800 Spipo3G0077900 Spipo8G0010200 Spipo9G0049700

Protein homeostasis > autophagy > phagophore expansion > membrane shuttling > ATG9-transport factor (ATG27) (2):
- Spipo29G0016100
- Spipo29G0016200
